Protein processing in endoplasmic reticulum - Aethina tumida (small hive beetle)
KEGG pathway atd04141
Organism: Aethina tumida (small hive beetle) (Eukaryotes > Animals > Insects > Coleoptera)
Genes are placed on KEGG's reference pathway by orthology. The organism may not use every step.
Class: Genetic Information Processing > Folding, sorting and degradation

## Interactions and regulation (reference wiring, genes placed by orthology)
Key: -> activation, -| inhibition, => induced expression, =| repressed expression, --- binding, -+- dissociation, ..> indirect effect, -/- lost interaction, ... state change.
109609361 [SEC13]/109608435 [SEC31] --- Sar1
109596726 [PREB] -> Sar1
Ero1L -> Pdi group (Pdi, wbl, prtp, 109600429 [PDIA6])
109606775 [BCAP31] --- the complex of l(1)G0320/SsRbeta/109601634 [SSR3] + Sec61alpha/Sec61beta/109599200 [SEC61G]
109598926 [UBXN1_4] group (109598926 [UBXN1_4], 109598972 [UBXN1_4], 109600297 [UBXN6], 109604739 [NSFL1C]) --- TER94
Npl4 --- TER94; Ufd1-like
wfs1 -| Atf6
Ire1 -> Xbp1
109609105 [MAP2K7] -> bsk

## Genes
109595990: dolichyl-diphosphooligosaccharide---protein glycosyltransferase subunit 4 [K00730]
109597104: uncharacterized protein LOC109597104 [K01228; EC 3.2.1.106]
109599179: mannosyl-oligosaccharide 1,2-alpha-mannosidase IA [K01230; EC 3.2.1.113]
109608475: peptide-N(4)-(N-acetyl-beta-glucosaminyl)asparagine amidase [K01456; EC 3.5.1.52]
109602366: apoptosis regulator BAX [K02159]
109594330: uncharacterized protein LOC109594330 [K03094]
109595286: S-phase kinase-associated protein 1 [K03094]
109595307: S-phase kinase-associated protein 1 [K03094]
109595324: S-phase kinase-associated protein 1 [K03094]
109595891: S-phase kinase-associated protein 1-like [K03094]
109598512: S-phase kinase-associated protein 1 isoform X2 [K03094]
109598534: S-phase kinase-associated protein 1 [K03094]
126265051: S-phase kinase-associated protein 1-like [K03094]
126265052: S-phase kinase-associated protein 1-like [K03094]
109594781: heat shock protein 68-like [K03283]
109596442: heat shock 70 kDa protein-like [K03283]
109596610: heat shock 70 kDa protein II-like [K03283]
109598691: heat shock 70 kDa protein cognate 4 [K03283]
109599622: heat shock 70 kDa protein cognate 2 [K03283]
109602669: heat shock protein 68-like isoform X1 [K03283]
109608429: major heat shock 70 kDa protein Ba-like [K03283]
109608432: major heat shock 70 kDa protein Ab-like [K03283]
109608461: heat shock 70 kDa protein-like isoform X2 [K03283]
126264456: heat shock 70 kDa protein-like [K03283]
109605671: cullin-1 [K03347]
Roc1a (109606400): RING-box protein 1A [K03868; EC 2.3.2.32]
Hsp83 (109602939): heat shock protein 83 [K04079]
109609105: dual specificity mitogen-activated protein kinase kinase hemipterous-like [K04431; EC 2.7.12.2]
bsk (109597490): stress-activated protein kinase JNK isoform X1 [K04440; EC 2.7.11.24]
109609471: ubiquilin-1 [K04523]
109601760: ubiquitin-conjugating enzyme E2 J2 isoform X1 [K04554; EC 2.3.2.23]
Ubc7 (109594058): ubiquitin-conjugating enzyme E2 G2 [K04555; EC 2.3.2.23]
park (109601762): E3 ubiquitin-protein ligase parkin isoform X1 [K04556; EC 2.3.2.31]
109603135: neutral alpha-glucosidase C-like [K05546; EC 3.2.1.207]
GCS2alpha (109609021): neutral alpha-glucosidase AB [K05546; EC 3.2.1.207]
eff (109609097): ubiquitin-conjugating enzyme E2-17 kDa [K06689; EC 2.3.2.23]
Stt3B (109594213): dolichyl-diphosphooligosaccharide--protein glycosyltransferase subunit STT3B [K07151; EC 2.4.99.18]
Stt3A (109603298): dolichyl-diphosphooligosaccharide--protein glycosyltransferase subunit STT3A [K07151; EC 2.4.99.18]
109599200: protein transport protein SEC61 subunit gamma and related proteins [K07342]
S2P (109599456): membrane-bound transcription factor site-2 protease [K07765; EC 3.4.24.85]
Sar1 (109595371): GTP-binding protein SAR1 [K07953; EC 3.6.5.-]
109597743: calnexin [K08054]
109595036: protein disulfide-isomerase A3-like isoform X1 [K08056; EC 5.3.4.1]
109600794: protein disulfide-isomerase A3 [K08056; EC 5.3.4.1]
126265726: calreticulin [K08057]
109602713: protein kinase C substrate 80K-H [K08288]
S1P (109601130): membrane-bound transcription factor site-1 protease isoform X1 [K08653; EC 3.4.21.112]
Ire1 (109600520): serine/threonine-protein kinase/endoribonuclease IRE1 [K08852; EC 2.7.11.1, 3.1.26.-]
Xbp1 (109606134): X box-binding protein 1 [K09027]
Atf6 (109600745): cyclic AMP-dependent transcription factor ATF-6 alpha [K09054]
Sec61beta (109606114): protein transport protein SEC61 subunit beta [K09481]
Hsc70Cb (109594576): heat shock protein 110kDa [K09485]
109608962: hypoxia up-regulated 1 [K09486]
Gp93 (109609548): heat shock protein 90kDa beta [K09487]
Hsc70-3 (109602923): endoplasmic reticulum chaperone BiP [K09490; EC 5.6.1.10]
Droj2 (109598759): DnaJ homolog subfamily A member 1 [K09502]
109594125: DnaJ homolog subfamily A member 2 [K09503]
109597296: DnaJ homolog subfamily B member 1 [K09507]
shv (109601744): DnaJ homolog subfamily B member 11 [K09517]
109602403: DnaJ homolog subfamily B member 12 [K09518]
109609148: DnaJ homolog subfamily C member 1 [K09521]
109598296: DnaJ homolog subfamily C member 10 [K09530; EC 1.8.4.-]
Sec63 (109596418): translocation protein SEC63 [K09540]
109603576: protein lethal(2)essential for life [K09542]
109604628: alpha-crystallin B chain-like [K09542]
109605644: protein lethal(2)essential for life-like [K09542]
109605646: protein lethal(2)essential for life-like [K09542]
109605651: heat shock protein 23-like [K09542]
109605655: protein lethal(2)essential for life-like [K09542]
109606422: alpha-crystallin B chain [K09542]
109606425: alpha-crystallin B chain-like [K09542]
l(2)efl (109608509): protein lethal(2)essential for life isoform X1 [K09542]
126264868: alpha-crystallin B chain-like isoform X1 [K09542]
109597538: BCL2-associated athanogene 2 [K09556]
STUB1 (109608749): E3 ubiquitin-protein ligase CHIP [K09561; EC 2.3.2.27]
109600157: hsp70-interacting protein [K09562]
Pdi (109602223): protein disulfide-isomerase [K09580; EC 5.3.4.1]
109600429: protein disulfide-isomerase A6 homolog [K09584; EC 5.3.4.1]
wbl (109606888): endoplasmic reticulum protein 29 [K09586]
109605369: lectin, mannose-binding 1 [K10080]
109594512: lectin, mannose-binding 2 [K10082]
Edem1 (109601051): ER degradation enhancer, mannosidase alpha-like 2 [K10085]
Edem2 (109603994): ER degradation enhancer, mannosidase alpha-like 3 [K10086]
109605371: ubiquitin-conjugating enzyme E2 G1 [K10575; EC 2.3.2.23]
109604423: ubiquitin-conjugating enzyme E2 J1 [K10578; EC 2.3.2.23]
Ube4B (109609434): ubiquitin conjugation factor E4 B [K10597; EC 2.3.2.27]
sip3 (109596032): E3 ubiquitin-protein ligase synoviolin [K10601; EC 2.3.2.27]
109594826: E3 ubiquitin-protein ligase AMFR [K10636; EC 2.3.2.36]
109607015: E3 ubiquitin-protein ligase MARCHF6 [K10661; EC 2.3.2.27]
109606746: E3 ubiquitin-protein ligase RNF185 [K10666; EC 2.3.2.27]
Rad23 (109602420): UV excision repair protein RAD23 [K10839]
Ero1L (109608448): ERO1-like protein alpha [K10950; EC 1.8.4.-]
Sec61alpha (109597194): protein transport protein SEC61 subunit alpha [K10956]
109595806: Derlin-1 [K11519]
109596157: UDP-glucose:glycoprotein glucosyltransferase [K11718; EC 2.4.1.-]
109599025: ataxin-3-like isoform X1 [K11863; EC 3.4.22.-]
Trp1 (109608692): translocation protein SEC62 [K12275]
109596153: dolichyl-diphosphooligosaccharide---protein glycosyltransferase subunit 1 (ribophorin I) [K12666]
OstDelta (109596114): dolichyl-diphosphooligosaccharide---protein glycosyltransferase subunit 2 (ribophorin II) [K12667]
Dad1 (109594828): dolichyl-diphosphooligosaccharide---protein glycosyltransferase subunit DAD1/OST2 [K12668]
Ost48 (109595969): dolichyl-diphosphooligosaccharide---protein glycosyltransferase subunit DDOST/WBP1 [K12670]
l(1)G0320 (109604060): translocon-associated protein subunit alpha [K13249]
SsRbeta (109598076): translocon-associated protein subunit beta [K13250]
109601634: translocon-associated protein subunit gamma [K13251]
TER94 (109594830): transitional endoplasmic reticulum ATPase TER94 [K13525]
109607325: ubiquitin thioesterase OTU1 [K13719; EC 3.1.2.-]
prtp (109594941): thioredoxin domain-containing protein 5 homolog [K13984; EC 5.3.4.1]
109608844: Derlin-2/3 [K13989]
109609135: ribosome-binding protein 1 [K14000]
Sil1 (109597144): nucleotide exchange factor SIL1 [K14001]
109596726: prolactin regulatory element-binding protein [K14003]
109609361: protein transport protein SEC13 [K14004]
109608435: protein transport protein SEC31 [K14005]
109594427: endoplasmic reticulum lectin 1 [K14008]
109606775: B-cell receptor-associated protein 31 [K14009]
TRAM (109603176): translocating chain-associated membrane protein 1 [K14010]
109600297: UBX domain-containing protein 6 [K14011]
109604739: UBX domain-containing protein 1 [K14012]
Npl4 (109609099): nuclear protein localization protein 4 [K14015]
Ufd1-like (109600916): ubiquitin fusion degradation protein 1 [K14016]
Plap (109606997): phospholipase A-2-activating protein [K14018]
wfs1 (109601931): wolfamin [K14020]
109600259: selenoprotein S [K14025]
Ostgamma (109605305): tumor suppressor candidate 3 [K19478]
alpha-Man-Ib (109598739): endoplasmic reticulum mannosyl-oligosaccharide 1,2-alpha-mannosidase [K23741; EC 3.2.1.209]
109598926: UBX domain-containing protein 1-B [K24348]
109598972: UBX domain-containing protein 4 isoform X1 [K24348]
109604368: oligosaccharyltransferase complex subunit OSTC [K26501]
kud (109597579): transmembrane protein 258 [K26502]
109609535: dolichyl-diphosphooligosaccharide--protein glycosyltransferase subunit KCP2 [K28202]
